Organism: Saccharothrix variisporea. Proteins placed by automatic annotation (unreviewed entries).

Sub-pathway: UMP from uracil
Step 1 of 1: uracil phosphoribosyltransferase (EC 2.4.2.9). Genes: upp (DFJ66_5627, A0A495XE80)
  UMP + diphosphate = 5-phospho-alpha-D-ribose 1-diphosphate + uracil [RHEA:13017]

Pathway: UMP biosynthesis via salvage pathway (pyrimidine metabolism) in Saccharothrix variisporea.
